RNA degradation - Ectopseudomonas hydrolytica
KEGG pathway phf03018
Organism: Ectopseudomonas hydrolytica (Prokaryotes > Bacteria > other Gammaproteobacteria > Ectopseudomonas)
Derived from the reference map by orthology, which does not show that the pathway is active here.
Only part of this genome's gene assignments is listed here.
Class: Genetic Information Processing > Folding, sorting and degradation

## Genes
  ppk1 (NLY38_01555): polyphosphate kinase [K00937; EC 2.7.4.1]
  pnp (NLY38_20480): polyribonucleotide nucleotidyltransferase [K00962; EC 2.7.7.8]
  NLY38_20410: polynucleotide adenylyltransferase PcnB [K00970; EC 2.7.7.19]
  eno (NLY38_07525): enolase 1/2/3 [K01689; EC 4.2.1.11]
  rho (NLY38_01600): transcription termination factor Rho [K03628]
  NLY38_01900: RecQ family ATP-dependent DNA helicase [K03654; EC 5.6.2.4]
  recQ (NLY38_15900): DNA helicase RecQ [K03654; EC 5.6.2.4]
  hfq (NLY38_03155): RNA chaperone Hfq [K03666]
  rhlB (NLY38_20285): ATP-dependent RNA helicase RhlB [K03732; EC 5.6.2.7]
  dnaK (NLY38_20590): molecular chaperone DnaK [K04043]
  groL (NLY38_20915): chaperonin GroEL [K04077; EC 5.6.1.7]
  rne (NLY38_17050): ribonuclease E [K08300; EC 3.1.26.12]
  rnr (NLY38_03205): ribonuclease R [K12573; EC 3.1.13.1]
  ppk2 (NLY38_22630): polyphosphate kinase [K22468; EC 2.7.4.34]
